Organism: Ochrobactrum soli. Proteins placed by automatic annotation (unreviewed entries).

Member: pyrroloquinoline-quinone synthase (EC 1.3.3.11). Genes: pqqC (HKX02_04575, A0A849KQ86)
  6-(2-amino-2-carboxyethyl)-7,8-dioxo-1,2,3,4,7,8-hexahydroquinoline-2,4-dicarboxylate + 3 O2 = pyrroloquinoline quinone + 2 H2O2 + 2 H2O + H(+) [RHEA:10692]
Member: PqqA peptide cyclase (EC 1.21.98.4). Genes: pqqE (HKX02_04585, A0A849KRN6)
  [PQQ precursor protein] + S-adenosyl-L-methionine = E-Y cross-linked-[PQQ precursor protein] + 5'-deoxyadenosine + L-methionine + H(+) [RHEA:56836]
Other members. Genes: pqqD (HKX02_04580, A0A849KDC6), pqqB (HKX02_04570, A0A849KGI6), pqqA (HKX02_04565, A0A849KVY7)

Pathway: pyrroloquinoline quinone biosynthesis (cofactor biosynthesis) in Ochrobactrum soli.
